Menaquinone biosynthesis in Anaerotruncus colihominis VE303-02

Genome GCF_023008305.1 (Clostridia); 3 of 12 orthologous groups present.

- MenE/FadK, O-succinylbenzoic acid-CoA ligase (COG0318; EC 6.2.1.26): K5I23_RS14920 (WP_040343451.1, 556 aa)
- Add, 6-amino-6-deoxyfutalosine deaminase (COG1816; EC 3.5.4.40): K5I23_RS12260 (WP_006876289.1, 315 aa)
- MtnN, Futalosine hydrolase (COG0775; EC 3.2.2.26): K5I23_RS16995 (WP_196037077.1, 226 aa)
Not found in this genome: MenF (COG1169), MenD (COG1165), MenH (COG0596), MenC (COG1441), MenB (COG0447), FadM (COG0824), MenA (COG1575), MqnA (COG1427), MqnD (COG2107)
